UMP biosynthesis via de novo pathway in Paraburkholderia ribeironis

Class: Pyrimidine metabolism. Proteins placed by automatic annotation (unreviewed entries).

Sub-pathway: (S)-dihydroorotate from bicarbonate
Step 1 of 3: carbamoyl-phosphate synthase (glutamine-hydrolyzing) (EC 6.3.5.5); glutaminase (EC 3.5.1.2). Genes: carA (BN2475_20009, A0A1N7RIH4)
  hydrogencarbonate + L-glutamine + 2 ATP + H2O = carbamoyl phosphate + L-glutamate + 2 ADP + phosphate + 2 H(+) [RHEA:18633]
  L-glutamine + H2O = L-glutamate + NH4(+) [RHEA:15889]
Step 1 of 3: carbamoyl-phosphate synthase (glutamine-hydrolyzing) (EC 6.3.5.5); carbamoyl-phosphate synthase (ammonia) (EC 6.3.4.16). Genes: carB (BN2475_20008, A0A1N7RIF7)
  hydrogencarbonate + L-glutamine + 2 ATP + H2O = carbamoyl phosphate + L-glutamate + 2 ADP + phosphate + 2 H(+) [RHEA:18633]
  hydrogencarbonate + NH4(+) + 2 ATP = carbamoyl phosphate + 2 ADP + phosphate + 2 H(+) [RHEA:18029]
Step 2 of 3: aspartate carbamoyltransferase (EC 2.1.3.2). Genes: pyrB (BN2475_80046, A0A1N7RM95), BN2475_570054 (A0A1N7SDV6)
  carbamoyl phosphate + L-aspartate = N-carbamoyl-L-aspartate + phosphate + H(+) [RHEA:20013]
Step 3 of 3: dihydroorotase (EC 3.5.2.3). Genes: pyrC (BN2475_470093, A0A1N7SAB0)
  (S)-dihydroorotate + H2O = N-carbamoyl-L-aspartate + H(+) [RHEA:24296]

Sub-pathway: orotate from (S)-dihydroorotate (quinone route)
Step 1 of 1: dihydroorotate dehydrogenase (quinone) (EC 1.3.5.2). Genes: pyrD (BN2475_130060, A0A1N7RTM5)
  (S)-dihydroorotate + a quinone = orotate + a quinol [RHEA:30187]

Sub-pathway: UMP from orotate
Step 1 of 2: orotate phosphoribosyltransferase (EC 2.4.2.10). Genes: pyrE (BN2475_1140010, A0A1N7SN27)
  orotidine 5'-phosphate + diphosphate = orotate + 5-phospho-alpha-D-ribose 1-diphosphate [RHEA:10380]
Step 2 of 2: orotidine-5'-phosphate decarboxylase (EC 4.1.1.23). Genes: pyrF (BN2475_470133, A0A1N7SAF4)
  orotidine 5'-phosphate + H(+) = UMP + CO2 [RHEA:11596]
